Organism: Citrus sinensis

Inferred computationally, by protein orthology, from the curated rice pathway; names of forms and residue numbers follow that pathway's proteins.

Steps, following the curated links (steps without a link are placed after those that make their inputs):

Reaction 1: Phosphoglucomutase
Equation: G6P => G1P
Takes place in: cytosol
Enzyme or catalyst: orange1.1g006678m, phosphoglucomutase activity (EC 5.4.2.2)
Where:
  G6P = alpha-D-glucose 6-phosphate(2-)
  G1P = alpha-D-glucose 1-phosphate(2-)
Follows, from another pathway: UTP--glucose-1-phosphate uridylyltransferase
Followed by: step 2
Leads on, in another pathway, to: UTP--glucose-1-phosphate uridylyltransferase; alpha-D-glucose 6-phosphate <=> fructose-6-phosphate [cytosol]; ADP-glucose pyrophosphorylase (AGPase); Glucose-1-phosphate adenylyltransferase (amyloplast)

Reaction 2: UTP--glucose-1-phosphate uridylyltransferase
Equation: G1P + UTP => PPi + UDP-Glc
Takes place in: cytosol
Where:
  UDP-Glc = UDP-alpha-D-glucose(2-)

Reaction 3: Sucrose-phosphate synthase
Equation: UDP-Glc + Fru(6)P => UDP + sucrose-6-phosphate
Takes place in: cytosol
Enzyme or catalyst: sucrose-phosphate synthase, sucrose-phosphate synthase activity (EC 2.4.1.14)
Where:
  Fru(6)P = beta-D-fructofuranose 6-phosphate(2-)
  sucrose-6-phosphate = sucrose 6(F)-phosphate
  sucrose-phosphate synthase = any of orange1.1g001705m, Homologues of sucrose-phosphate synthase (LOC_OS08G20660.1)
  Homologues of sucrose-phosphate synthase (LOC_OS08G20660.1) = any of orange1.1g001557m, orange1.1g001541m, orange1.1g002660m, orange1.1g002665m
Follows, from another pathway: UTP--glucose-1-phosphate uridylyltransferase
Followed by: step 4

Reaction 4: Sucrose-phosphatase
Equation: H2O + sucrose-6-phosphate => Pi + Suc
Takes place in: cytosol
Enzyme or catalyst: sucrose-phosphatase, sucrose-phosphate phosphatase activity (EC 3.1.3.24)
Where:
  Suc = sucrose
  sucrose-phosphatase = any of Homologues of sucrose-phosphatase (LOC_OS01G27880.1), Homologues of sucrose-phosphatase (LOC_OS05G05270.1)
  Homologues of sucrose-phosphatase (LOC_OS01G27880.1) = any of orange1.1g016019m, orange1.1g014608m, orange1.1g014638m, orange1.1g014649m
  Homologues of sucrose-phosphatase (LOC_OS05G05270.1) = any of orange1.1g014638m, orange1.1g040434m, orange1.1g014608m, orange1.1g016019m, orange1.1g014649m

Reaction 5: Sucrose synthase
Equation: Fru + UDP-Glc => Suc + UDP
Takes place in: cytosol
Enzyme or catalyst: Homologues of sucrose synthase (LOC_OS07G42490.1), sucrose synthase activity (EC 2.4.1.13)
Where:
  Fru = D-fructose
  Homologues of sucrose synthase (LOC_OS07G42490.1) = any of orange1.1g003661m, orange1.1g005365m, orange1.1g003652m, orange1.1g003647m, orange1.1g003655m, orange1.1g003656m, orange1.1g003962m, orange1.1g008531m, orange1.1g003947m, orange1.1g003646m, orange1.1g003657m
Follows, from another pathway: UDP-glucose 4-epimerase; UTP--glucose-1-phosphate uridylyltransferase
Leads on, in another pathway, to: UTP--glucose-1-phosphate uridylyltransferase

Members (22): orange1.1g001541m, orange1.1g001557m, orange1.1g001705m, orange1.1g002660m, orange1.1g002665m, orange1.1g003646m, orange1.1g003647m, orange1.1g003652m, orange1.1g003655m, orange1.1g003656m, orange1.1g003657m, orange1.1g003661m, orange1.1g003947m, orange1.1g003962m, orange1.1g005365m, orange1.1g006678m, orange1.1g008531m, orange1.1g014608m, orange1.1g014638m, orange1.1g014649m, orange1.1g016019m, orange1.1g040434m

Name of the pathway: Sucrose biosynthesis
Plant Reactome R-CSI-1119465; GO: sucrose biosynthetic process (GO:0005986)

Part of: Carbohydrate metabolism